A KEGG organism pathway
Organism: Nocardioides jishulii (Prokaryotes > Bacteria > Actinomycetota > Nocardioides)
Genes are placed on KEGG's reference pathway by orthology. The organism may not use every step.
Only part of this genome's gene assignments is listed here.

[Reaction sequence 1 (genes listed for only part of it)]
1. Acetyl-CoA <=> Malonyl-CoA. ATP + Acetyl-CoA + HCO3- <=> ADP + Orthophosphate + Malonyl-CoA (R00742, EC 6.4.1.2). Catalysed by acetyl-CoA/propionyl-CoA/long-chain acyl-CoA carboxylase, biotin carboxylase, biotin carboxyl carrier protein: FCL41_12535; acetyl-CoA/propionyl-CoA carboxylase carboxyl transferase subunit: FCL41_10760.
2. Malonyl-CoA => Malonyl-[acyl-carrier protein]. Malonyl-CoA + Acyl-carrier protein <=> CoA + Malonyl-[acyl-carrier protein] (R01626, EC 2.3.1.39). Catalysed by [acyl-carrier-protein] S-malonyltransferase: FCL41_10740.
3. From the substrate of step 1: Acetyl-CoA => Acetyl-[acyl-carrier protein]. Reaction R01624.
4. Acetyl-[acyl-carrier protein] + Malonyl-[acyl-carrier protein] => Acetoacetyl-[acp]. Acetyl-[acyl-carrier protein] + Malonyl-[acyl-carrier protein] <=> Acetoacetyl-[acp] + CO2 + Acyl-carrier protein (R04355, EC 2.3.1.179). Catalysed by 3-oxoacyl-[acyl-carrier-protein] synthase II: FCL41_10755.
  Alternative to steps 3-4: Acetyl-CoA + Malonyl-[acyl-carrier protein] => Acetoacetyl-[acp]. Acetyl-CoA + Malonyl-[acyl-carrier protein] <=> Acetoacetyl-[acp] + CoA + CO2 (R10707, EC 2.3.1.180). Catalysed by 3-oxoacyl-[acyl-carrier-protein] synthase III: FCL41_10745.

[Further reactions]
  Acetoacetyl-[acp] <=> (3R)-3-Hydroxybutanoyl-[acyl-carrier protein]. (3R)-3-Hydroxybutanoyl-[acyl-carrier protein] + NADP+ <=> Acetoacetyl-[acp] + NADPH + H+ (R04533, EC 1.1.1.100). Catalysed by 3-oxoacyl-[acyl-carrier protein] reductase: fabG (FCL41_02360), FCL41_04230, FCL41_06915, FCL41_08200, FCL41_08225, FCL41_10500.
  Butyryl-[acp] + Malonyl-[acyl-carrier protein] => 3-Oxohexanoyl-[acp]. Butyryl-[acp] + Malonyl-[acyl-carrier protein] <=> 3-Oxohexanoyl-[acp] + CO2 + Acyl-carrier protein (R04952, EC 2.3.1.179). Catalysed by 3-oxoacyl-[acyl-carrier-protein] synthase II: FCL41_10755.
  3-Oxohexanoyl-[acp] <=> (3R)-3-Hydroxyhexanoyl-[acyl-carrier protein]. (3R)-3-Hydroxyhexanoyl-[acyl-carrier protein] + NADP+ <=> 3-Oxohexanoyl-[acp] + NADPH + H+ (R04953, EC 1.1.1.100). Catalysed by 3-oxoacyl-[acyl-carrier protein] reductase: fabG, FCL41_04230, FCL41_06915, FCL41_08200, FCL41_08225, FCL41_10500.
  Hexanoyl-[acp] + Malonyl-[acyl-carrier protein] => 3-Oxooctanoyl-[acp]. Hexanoyl-[acp] + Malonyl-[acyl-carrier protein] <=> 3-Oxooctanoyl-[acp] + CO2 + Acyl-carrier protein (R04957, EC 2.3.1.179). Catalysed by 3-oxoacyl-[acyl-carrier-protein] synthase II: FCL41_10755.
  3-Oxooctanoyl-[acp] <=> (3R)-3-Hydroxyoctanoyl-[acyl-carrier protein]. (3R)-3-Hydroxyoctanoyl-[acyl-carrier protein] + NADP+ <=> 3-Oxooctanoyl-[acp] + NADPH + H+ (R04536, EC 1.1.1.100). Catalysed by 3-oxoacyl-[acyl-carrier protein] reductase: fabG, FCL41_04230, FCL41_06915, FCL41_08200, FCL41_08225, FCL41_10500.
  Octanoyl-[acp] + Malonyl-[acyl-carrier protein] => 3-Oxodecanoyl-[acp]. Octanoyl-[acp] + Malonyl-[acyl-carrier protein] <=> 3-Oxodecanoyl-[acp] + CO2 + Acyl-carrier protein (R04960, EC 2.3.1.179). Catalysed by 3-oxoacyl-[acyl-carrier-protein] synthase II: FCL41_10755.
  3-Oxodecanoyl-[acp] <=> (3R)-3-Hydroxydecanoyl-[acyl-carrier protein]. (3R)-3-Hydroxydecanoyl-[acyl-carrier protein] + NADP+ <=> 3-Oxodecanoyl-[acp] + NADPH (R04534, EC 1.1.1.100). Catalysed by 3-oxoacyl-[acyl-carrier protein] reductase: fabG, FCL41_04230, FCL41_06915, FCL41_08200, FCL41_08225, FCL41_10500.
  Decanoyl-[acp] + Malonyl-[acyl-carrier protein] => 3-Oxododecanoyl-[acp]. Decanoyl-[acp] + Malonyl-[acyl-carrier protein] <=> 3-Oxododecanoyl-[acp] + CO2 + Acyl-carrier protein (R04963, EC 2.3.1.179). Catalysed by 3-oxoacyl-[acyl-carrier-protein] synthase II: FCL41_10755.
  3-Oxododecanoyl-[acp] <=> (3R)-3-Hydroxydodecanoyl-[acyl-carrier protein]. (3R)-3-Hydroxydodecanoyl-[acyl-carrier protein] + NADP+ <=> 3-Oxododecanoyl-[acp] + NADPH + H+ (R04964, EC 1.1.1.100). Catalysed by 3-oxoacyl-[acyl-carrier protein] reductase: fabG, FCL41_04230, FCL41_06915, FCL41_08200, FCL41_08225, FCL41_10500.
  Dodecanoyl-[acyl-carrier protein] + Malonyl-[acyl-carrier protein] => 3-Oxotetradecanoyl-[acp]. Dodecanoyl-[acyl-carrier protein] + Malonyl-[acyl-carrier protein] <=> 3-Oxotetradecanoyl-[acp] + CO2 + Acyl-carrier protein (R04726, EC 2.3.1.179). Catalysed by 3-oxoacyl-[acyl-carrier-protein] synthase II: FCL41_10755.
  3-Oxotetradecanoyl-[acp] <=> (3R)-3-Hydroxytetradecanoyl-[acyl-carrier protein]. (3R)-3-Hydroxytetradecanoyl-[acyl-carrier protein] + NADP+ <=> 3-Oxotetradecanoyl-[acp] + NADPH + H+ (R04566, EC 1.1.1.100). Catalysed by 3-oxoacyl-[acyl-carrier protein] reductase: fabG, FCL41_04230, FCL41_06915, FCL41_08200, FCL41_08225, FCL41_10500.
  Tetradecanoyl-[acp] + Malonyl-[acyl-carrier protein] => 3-Oxohexadecanoyl-[acp]. Tetradecanoyl-[acp] + Malonyl-[acyl-carrier protein] <=> 3-Oxohexadecanoyl-[acp] + CO2 + Acyl-carrier protein (R04968, EC 2.3.1.179). Catalysed by 3-oxoacyl-[acyl-carrier-protein] synthase II: FCL41_10755.
  3-Oxohexadecanoyl-[acp] <=> (3R)-3-Hydroxypalmitoyl-[acyl-carrier protein]. (3R)-3-Hydroxypalmitoyl-[acyl-carrier protein] + NADP+ <=> 3-Oxohexadecanoyl-[acp] + NADPH + H+ (R04543, EC 1.1.1.100). Catalysed by 3-oxoacyl-[acyl-carrier protein] reductase: fabG, FCL41_04230, FCL41_06915, FCL41_08200, FCL41_08225, FCL41_10500.
  Hexadecanoic acid => Palmitoyl-CoA. ATP + Hexadecanoic acid + CoA <=> AMP + Palmitoyl-CoA + Diphosphate (R01280, EC 6.2.1.3). Catalysed by long-chain-fatty-acid---CoA ligase: FCL41_01620, FCL41_06075, FCL41_11005, FCL41_11735, FCL41_15015.
  Acyl-[acyl-carrier protein] + Malonyl-[acyl-carrier protein] => 3-Oxoacyl-[acyl-carrier protein]. Acyl-[acyl-carrier protein] + Malonyl-[acyl-carrier protein] <=> 3-Oxoacyl-[acyl-carrier protein] + CO2 + Acyl-carrier protein (R02768, EC 2.3.1.179). Catalysed by 3-oxoacyl-[acyl-carrier-protein] synthase II: FCL41_10755.
  3-Oxoacyl-[acyl-carrier protein] <=> (3R)-3-Hydroxyacyl-[acyl-carrier protein]. (3R)-3-Hydroxyacyl-[acyl-carrier protein] + NADP+ <=> 3-Oxoacyl-[acyl-carrier protein] + NADPH + H+ (R02767, EC 1.1.1.100). Catalysed by 3-oxoacyl-[acyl-carrier protein] reductase: fabG, FCL41_04230, FCL41_06915, FCL41_08200, FCL41_08225, FCL41_10500.
  Hexadecanoyl-[acp] + Malonyl-[acyl-carrier protein] => 3-Oxostearoyl-[acp]. Hexadecanoyl-[acp] + Malonyl-[acyl-carrier protein] <=> 3-Oxostearoyl-[acp] + Acyl-carrier protein + CO2 (R07762, EC 2.3.1.179). Catalysed by 3-oxoacyl-[acyl-carrier-protein] synthase II: FCL41_10755.
  3-Oxostearoyl-[acp] <=> (3R)-3-Hydroxyoctadecanoyl-[acyl-carrier protein]. 3-Oxostearoyl-[acp] + NADPH + H+ <=> (3R)-3-Hydroxyoctadecanoyl-[acyl-carrier protein] + NADP+ (R07763, EC 1.1.1.100). Catalysed by 3-oxoacyl-[acyl-carrier protein] reductase: fabG, FCL41_04230, FCL41_06915, FCL41_08200, FCL41_08225, FCL41_10500.
  Long-chain fatty acid => Long-chain acyl-CoA. ATP + Long-chain fatty acid + CoA <=> AMP + Diphosphate + Long-chain acyl-CoA (R00390, EC 6.2.1.3). Catalysed by long-chain-fatty-acid---CoA ligase: FCL41_01620, FCL41_06075, FCL41_11005, FCL41_11735, FCL41_15015.

This pathway is Fatty acid biosynthesis - Nocardioides jishulii.
KEGG pathway noi00061
Class: Metabolism > Lipid metabolism

[Modules complete in this genome]
  beta-Oxidation, acyl-CoA synthesis (M00086)
  Fatty acid biosynthesis, initiation (M00082)
